Organism: Brassica napus
Source: PlantRegMap
Method: promoter motif matches that lie in conserved elements or pass the FunTFBS conservation filter

Targets with a functional binding site (FunTFBS) (239):
BnaC08g34160D, BnaA02g36970D, BNAANNG36160D, BnaA04g23700D, BnaA07g19260D, BnaA04g01910D, BnaA02g31740D, BnaA02g04660D, BnaC04g31120D, BnaA01g23190D, BnaA06g28010D, BnaA04g20100D, BnaA09g52060D, BnaC04g43980D, BNACNNG32520D, BnaC01g39680D, BnaC09g12140D, BnaC02g33490D, BnaAnng00120D, BnaA09g43160D, BnaA05g18340D, BnaA07g07460D, BnaAnng19310D, BnaC04g27000D, BnaA04g26380D,
BnaA06g17230D, BnaA03g12200D, BnaC02g37660D, BnaA07g35630D, BnaC04g10880D, BnaA05g19600D, BnaA07g02960D, BnaC06g16090D, BnaA07g26870D, BnaA03g12180D, BnaC01g24840D, BnaC02g07500D, BnaA05g26240D, BnaC02g22330D, BnaA08g28890D, BnaA10g05030D, BnaC03g36030D, BnaC07g04600D, BnaA08g18370D, BnaC08g11250D, BnaA06g36890D, BnaA07g36920D, BnaA05g34680D, BnaC09g35600D, BnaA07g33210D,
BnaC09g45020D, BnaA05g33670D, BnaA07g39040D, BnaC06g08370D, BnaC05g01510D, BnaC03g42260D, BnaC03g19750D, BnaA04g02170D, BnaA07g17490D, BnaA01g34360D, BnaA01g20190D, BnaA03g55320D, BnaC08g00050D, BnaC08g32050D, BnaC03g08610D, BnaC05g25380D, BnaCnng69780D, BnaC04g38770D, BnaA06g12110D, BnaA10g06220D, BnaC02g25780D, BnaC02g44510D, BnaA02g36180D, BnaC01g05810D, BnaA06g25880D,
BnaC07g14500D, BnaCnng18550D, BnaA01g10430D, BnaA08g30340D, BnaA08g30240D, BnaC05g04540D, BnaA09g55160D, BnaA03g15400D, BnaA05g09210D, BnaA07g37280D, BnaA03g26150D, BnaA03g05940D, BnaC03g36040D, BnaC03g64010D, BnaA02g03720D, BnaC05g30720D, BnaC07g03160D, BnaAnng23500D, BnaC08g00040D, BnaC03g12190D, BnaA07g19330D, BnaA07g33460D, BnaA05g31810D, BnaC01g41910D, BnaA05g18600D,
BnaA03g52140D, BnaA04g05850D, BnaAnng04990D, BnaCnng14810D, BnaA08g27250D, BnaA07g30700D, BnaAnng22230D, BnaAnng11640D, BnaA02g04400D, BnaA03g54860D, BnaC07g06640D, BNAC04G53490D, BnaC01g16240D, BnaC09g50090D, BnaC02g16150D, BnaC05g13850D, BnaA03g09020D, BnaA05g02800D, BnaA01g20030D, BnaA05g29000D, BnaCnng57000D, BnaC06g15070D, BnaA02g06600D, BnaA10g28130D, BnaA04g26370D,
BnaA06g21010D, BnaA05g09480D, BnaC03g02540D, BnaC03g00060D, BnaC04g07650D, BnaA05g06770D, BnaA03g18480D, BnaA02g25690D, BnaA10g01480D, BnaC02g40380D, BnaA07g28630D, BnaCnng32930D, BnaA04g15790D, BnaC03g48030D, BnaC06g38010D, BnaA08g06410D, BnaA09g37050D, BnaA09g09700D, BnaC01g33940D, BnaCnng51060D, BnaCnng77160D, BnaC04g28440D, BnaC07g44250D, BnaUnng02430D, BnaC05g04550D,
BnaC07g16470D, BnaC07g39230D, BnaCnng18680D, BnaAnng02130D, BnaA01g21880D, BnaC08g31260D, BnaC02g06440D, BnaA02g18570D, BnaC08g08610D, BnaC03g51420D, BnaA02g01220D, BnaC08g06930D, BnaA06g04010D, BnaC02g41620D, BnaA09g37750D, BnaA08g11770D, BnaA04g07220D, BnaC08g40740D, BnaCnng37980D, BnaA05g27720D, BnaC01g03280D, BnaC09g44150D, BnaC05g44110D, BnaA06g23270D, BnaC08g23910D,
BnaC06g08360D, BnaC02g14180D, BnaAnng16490D, BnaA09g10480D, BnaAnng33500D, BnaC02g43940D, BnaC06g17370D, BnaA02g11760D, BnaA06g33640D, BnaC07g10810D, BnaA01g34790D, BnaC03g05650D, BnaA03g16400D, BnaC06g34580D, BnaA02g34070D, BnaA01g01140D, BnaA01g10350D, BnaC07g09170D, BnaA05g24980D, BnaA02g10260D, BnaC02g35040D, BnaA03g50200D, BnaC02g39390D, BnaA06g35160D, BnaC08g20330D,
BNACNNG68830D, BnaC07g43880D, BnaA03g06740D, BnaC03g21960D, BnaA04g00830D, BnaA09g09680D, BnaA09g37040D, BnaA01g04350D, BnaC08g23630D, BnaC09g14920D, BnaA04g05510D, BnaC03g13350D, BnaA01g02150D, BnaC08g48980D, BnaA01g12670D, BnaC06g37770D, BnaC09g26540D, BnaCnng45300D, BnaA09g56760D, BnaC05g46070D, BnaA07g32640D, BnaCnng27710D, BnaC07g38460D, BnaC08g05910D, BnaC08g32040D,
BnaC03g55770D, BnaA09g09690D, BnaC05g04370D, BnaA03g30730D, BnaC03g73730D, BnaA07g19270D, BnaC06g21850D, BnaC06g24180D, BnaA01g24080D, BnaCnng35670D, BnaA10g26620D, BnaA01g32500D, BnaA06g35960D, BnaC05g46400D

Regulon: BnaC02g27650D targets
